One subsystem of AGORA2 Bifidobacterium thermophilum RBL67, a genome-scale metabolic model of Bifidobacterium thermophilum RBL67, version 2.01: 10 reactions and 7 genes.

- Glyceraldehyde 3-phosphate + H+ + Pyruvate -> CO2 + 1-deoxy-D-xylulose 5-phosphate in the cytosol. 1-deoxy-D-xylulose 5-phosphate synthase (EC 4.1.3.37), encoded by 1254439.12.1204.peg.
- 1-deoxy-D-xylulose 5-phosphate + H+ + NADPH <-> 2-C-methyl-D-erythritol 4-phosphate + NADP+ in the cytosol. 1-deoxy-D-xylulose reductoisomerase, reversible (EC 1.1.1.267), encoded by g.31452.CDS.759.
- 2-C-methyl-D-erythritol 4-phosphate + CTP + H+ -> 4-(cytidine 5-diphospho)-2-C-methyl-D-erythritol + Diphosphate in the cytosol. 2-C-methyl-D-erythritol 4-phosphate cytidylyltransferase (EC 2.7.7.60), encoded by g.31452.CDS.1365.
- 4-(cytidine 5-diphospho)-2-C-methyl-D-erythritol + ATP -> 2-phospho-4-(cytidine 5-diphospho)-2-C-methyl-D-erythritol + ADP + H+ in the cytosol. 4-(cytidine 5-diphospho)-2-C-methyl-D-erythritol kinase (EC 2.7.1.148), encoded by g.31452.CDS.1828.
- 2-phospho-4-(cytidine 5-diphospho)-2-C-methyl-D-erythritol -> 2-C-methyl-D-erythritol 2,4-cyclodiphosphate + CMP in the cytosol. 2-C-methyl-D-erythritol 2,4-cyclodiphosphate synthase (EC 4.6.1.12), encoded by g.31452.CDS.915.
- 2-C-methyl-D-erythritol 2,4-cyclodiphosphate + NADH -> 1-hydroxy-2-methyl-2-(E)-butenyl 4-diphosphate + H2O + NAD+ in the cytosol. 2C-methyl-D-erythritol 2,4 cyclodiphosphate dehydratase (EC 1.17.7.1), encoded by g.31452.CDS.940.
- 1-hydroxy-2-methyl-2-(E)-butenyl 4-diphosphate + H+ + NADH -> Dimethylallyl diphosphate + H2O + NAD+ in the cytosol. 1-hydroxy-2-methyl-2-(E)-butenyl 4-diphosphate reductase (dmpp) (EC 1.17.1.2), encoded by g.31452.CDS.488.
- 1-hydroxy-2-methyl-2-(E)-butenyl 4-diphosphate + H+ + NADPH <-> Dimethylallyl diphosphate + H2O + NADP+ in the cytosol. 4-hydroxy-3-methylbut-2-enyl diphosphate reductase (NADP), reversible (EC 1.17.1.2), encoded by g.31452.CDS.488.
- 1-hydroxy-2-methyl-2-(E)-butenyl 4-diphosphate + H+ + NADH -> H2O + Isopentenyl diphosphate + NAD+ in the cytosol. 1-hydroxy-2-methyl-2-(E)-butenyl 4-diphosphate reductase (ipdp) (EC 1.17.1.2), encoded by g.31452.CDS.488.
- 1-hydroxy-2-methyl-2-(E)-butenyl 4-diphosphate + H+ + NADPH -> H2O + Isopentenyl diphosphate + NADP+ in the cytosol. isopentenyl-diphosphateNAD(P)+ oxidoreductase (EC 1.17.1.2), encoded by g.31452.CDS.488.

Genes: g.31452.CDS.1828, g.31452.CDS.488, g.31452.CDS.759, 1254439.12.1204.peg, g.31452.CDS.940, g.31452.CDS.915, g.31452.CDS.1365

Subsystem: Terpenoid backbone biosynthesis